Organism: Rattus norvegicus (translated from human by orthology)
Evidence: text mining, prediction, high-throughput screens or automatic expansion of pathway diagrams; not curated as such by hand

Text-mined or predicted regulation:
- Transcription factors without a cited paper, each regulates transcription of [this gene product]: A0A8I5ZMQ8, E2f4, Egr1, Ets1, Hnf4a, Mitf [PAZAR, DoRothEA confidence D]; A6IXY6 [ENCODE-proximal]; Hhex [ReMap, DoRothEA confidence D]

Target: Alg9
Identifier: D3ZCW5